# Valine, leucine and isoleucine degradation - Nocardioides mesophilus
KEGG pathway nmes00280
Organism: Nocardioides mesophilus (Prokaryotes > Bacteria > Actinomycetota > Nocardioides)
Genes are placed on KEGG's reference pathway by orthology. The organism may not use every step.
Class: Metabolism > Amino acid metabolism

Leucine degradation, leucine => acetoacetate + acetyl-CoA (module M00036, partly present):
1) L-Leucine <=> 4-Methyl-2-oxopentanoate. L-Leucine + 2-Oxoglutarate <=> 4-Methyl-2-oxopentanoate + L-Glutamate (R01090, EC 2.6.1.42). Catalysed by branched-chain amino acid aminotransferase: H9L09_16375, H9L09_18850, H9L09_19100.
2) 4-Methyl-2-oxopentanoate + Enzyme N6-(lipoyl)lysine => [Dihydrolipoyllysine-residue (2-methylpropanoyl)transferase] S-(3-methylbutanoyl)dihydrolipoyllysine. 4-Methyl-2-oxopentanoate + Thiamin diphosphate <=> 3-Methyl-1-hydroxybutyl-ThPP + CO2 (R07601, EC 1.2.4.4). Catalysed by 2-oxoisovalerate dehydrogenase E1 component subunit alpha: pdhA (H9L09_08060); 2-oxoisovalerate dehydrogenase E1 component subunit beta: H9L09_08055; 2-oxoisovalerate dehydrogenase E1 component: H9L09_12855. Then: 3-Methyl-1-hydroxybutyl-ThPP + Enzyme N6-(lipoyl)lysine <=> [Dihydrolipoyllysine-residue (2-methylpropanoyl)transferase] S-(3-methylbutanoyl)dihydrolipoyllysine + Thiamin diphosphate (R07602, EC 1.2.4.4). Catalysed by 2-oxoisovalerate dehydrogenase E1 component subunit alpha: pdhA; 2-oxoisovalerate dehydrogenase E1 component subunit beta: H9L09_08055; 2-oxoisovalerate dehydrogenase E1 component: H9L09_12855.
3) [Dihydrolipoyllysine-residue (2-methylpropanoyl)transferase] S-(3-methylbutanoyl)dihydrolipoyllysine => 3-Methylbutanoyl-CoA + Enzyme N6-(dihydrolipoyl)lysine. 3-Methylbutanoyl-CoA + Enzyme N6-(dihydrolipoyl)lysine <=> CoA + [Dihydrolipoyllysine-residue (2-methylpropanoyl)transferase] S-(3-methylbutanoyl)dihydrolipoyllysine (R04097, EC 2.3.1.168). Catalysed by 2-oxoisovalerate dehydrogenase E2 component (dihydrolipoyl transacylase): H9L09_08050.
4) Enzyme N6-(dihydrolipoyl)lysine => Enzyme N6-(lipoyl)lysine. Enzyme N6-(dihydrolipoyl)lysine + NAD+ <=> Enzyme N6-(lipoyl)lysine + NADH + H+ (R07618, EC 1.8.1.4). Catalysed by dihydrolipoyl dehydrogenase: lpdA (H9L09_01575), lpdA (H9L09_18595).
5) From the product of step 3: 3-Methylbutanoyl-CoA => 3-Methylcrotonyl-CoA. 3-Methylbutanoyl-CoA + FAD <=> 3-Methylcrotonyl-CoA + FADH2 (R04095, EC 1.3.8.7). Catalysed by acyl-CoA dehydrogenase: H9L09_08205, H9L09_08455, H9L09_20495, H9L09_20560, H9L09_20865.
6) 3-Methylcrotonyl-CoA => 3-Methylglutaconyl-CoA. ATP + 3-Methylcrotonyl-CoA + HCO3- <=> ADP + Orthophosphate + 3-Methylglutaconyl-CoA (R04138, EC 6.4.1.4). Catalysed by 3-methylcrotonyl-CoA carboxylase beta subunit: H9L09_09445.
7) 3-Methylglutaconyl-CoA <=> (S)-3-Hydroxy-3-methylglutaryl-CoA. (S)-3-Hydroxy-3-methylglutaryl-CoA <=> 3-Methylglutaconyl-CoA + H2O (R02085, EC 4.2.1.18). Catalysed by methylglutaconyl-CoA hydratase: H9L09_09920.
8) (S)-3-Hydroxy-3-methylglutaryl-CoA => Acetoacetate. (S)-3-Hydroxy-3-methylglutaryl-CoA <=> Acetyl-CoA + Acetoacetate (R01360, EC 4.1.3.4). Catalysed by hydroxymethylglutaryl-CoA lyase: H9L09_09455.

Propanoyl-CoA metabolism, propanoyl-CoA => succinyl-CoA (module M00741, partly present):
1) Propanoyl-CoA => (S)-Methylmalonyl-CoA. ATP + Propanoyl-CoA + HCO3- <=> ADP + Orthophosphate + (S)-Methylmalonyl-CoA (R01859, EC 6.4.1.3). Catalysed by acetyl-CoA/propionyl-CoA/long-chain acyl-CoA carboxylase, biotin carboxylase, biotin carboxyl carrier protein: H9L09_04465, H9L09_09450; acetyl-CoA/propionyl-CoA carboxylase carboxyl transferase subunit: H9L09_02010; propionyl-CoA/long-chain acyl-CoA carboxylase carboxyl transferase subunit: H9L09_04390; acyl-CoA carboxylase epsilon subunit: H9L09_04395.
2) (S)-Methylmalonyl-CoA <=> (R)-Methylmalonyl-CoA. (R)-Methylmalonyl-CoA <=> (S)-Methylmalonyl-CoA (R02765, EC 5.1.99.1). Catalysed by methylmalonyl-CoA/ethylmalonyl-CoA epimerase: mce (H9L09_15945).
3) (R)-Methylmalonyl-CoA <=> Succinyl-CoA (R00833, EC 5.4.99.2). Catalysed by methylmalonyl-CoA mutase, N-terminal domain: H9L09_04655.

Further reactions:
- 3-Methyl-2-oxobutanoic acid + Thiamin diphosphate => 2-Methyl-1-hydroxypropyl-ThPP. 3-Methyl-2-oxobutanoic acid + Thiamin diphosphate <=> 2-Methyl-1-hydroxypropyl-ThPP + CO2 (R07599, EC 1.2.4.4). Catalysed by 2-oxoisovalerate dehydrogenase E1 component subunit alpha: pdhA; 2-oxoisovalerate dehydrogenase E1 component subunit beta: H9L09_08055; 2-oxoisovalerate dehydrogenase E1 component: H9L09_12855.
- 2-Methyl-1-hydroxypropyl-ThPP + Enzyme N6-(lipoyl)lysine <=> [Dihydrolipoyllysine-residue (2-methylpropanoyl)transferase] S-(2-methylpropanoyl)dihydrolipoyllysine + Thiamin diphosphate (R07600, EC 1.2.4.4). Catalysed by 2-oxoisovalerate dehydrogenase E1 component subunit alpha: pdhA; 2-oxoisovalerate dehydrogenase E1 component subunit beta: H9L09_08055; 2-oxoisovalerate dehydrogenase E1 component: H9L09_12855.
- (S)-3-Methyl-2-oxopentanoic acid + Thiamin diphosphate => 2-Methyl-1-hydroxybutyl-ThPP. (S)-3-Methyl-2-oxopentanoic acid + Thiamin diphosphate <=> 2-Methyl-1-hydroxybutyl-ThPP + CO2 (R07603, EC 1.2.4.4). Catalysed by 2-oxoisovalerate dehydrogenase E1 component subunit alpha: pdhA; 2-oxoisovalerate dehydrogenase E1 component subunit beta: H9L09_08055; 2-oxoisovalerate dehydrogenase E1 component: H9L09_12855.
- Enzyme N6-(lipoyl)lysine + 2-Methyl-1-hydroxybutyl-ThPP => [Dihydrolipoyllysine-residue (2-methylpropanoyl)transferase] S-(2-methylbutanoyl)dihydrolipoyllysine + Thiamin diphosphate. 2-Methyl-1-hydroxybutyl-ThPP + Enzyme N6-(lipoyl)lysine <=> [Dihydrolipoyllysine-residue (2-methylpropanoyl)transferase] S-(2-methylbutanoyl)dihydrolipoyllysine + Thiamin diphosphate (R07604, EC 1.2.4.4). Catalysed by 2-oxoisovalerate dehydrogenase E1 component subunit alpha: pdhA; 2-oxoisovalerate dehydrogenase E1 component subunit beta: H9L09_08055; 2-oxoisovalerate dehydrogenase E1 component: H9L09_12855.
- [Dihydrolipoyllysine-residue (2-methylpropanoyl)transferase] S-(2-methylbutanoyl)dihydrolipoyllysine => (S)-2-Methylbutanoyl-CoA + Enzyme N6-(dihydrolipoyl)lysine. (S)-2-Methylbutanoyl-CoA + Enzyme N6-(dihydrolipoyl)lysine <=> CoA + [Dihydrolipoyllysine-residue (2-methylpropanoyl)transferase] S-(2-methylbutanoyl)dihydrolipoyllysine (R03174, EC 2.3.1.168). Catalysed by 2-oxoisovalerate dehydrogenase E2 component (dihydrolipoyl transacylase): H9L09_08050.
- (S)-2-Methylbutanoyl-CoA => 2-Methylbut-2-enoyl-CoA. (S)-2-Methylbutanoyl-CoA + Acceptor <=> 2-Methylbut-2-enoyl-CoA + Reduced acceptor (R03172, EC 1.3.8.5, 1.3.8.7). Catalysed by acyl-CoA dehydrogenase: H9L09_08205, H9L09_08455, H9L09_20495, H9L09_20560, H9L09_20865; short-chain 2-methylacyl-CoA dehydrogenase: H9L09_04450.
- 2-Methylbut-2-enoyl-CoA => (2S,3S)-3-Hydroxy-2-methylbutanoyl-CoA. (2S,3S)-3-Hydroxy-2-methylbutanoyl-CoA <=> 2-Methylbut-2-enoyl-CoA + H2O (R04204, EC 4.2.1.17). Catalysed by enoyl-CoA hydratase: H9L09_16070, H9L09_14660; 3-hydroxyacyl-CoA dehydrogenase / enoyl-CoA hydratase / 3-hydroxybutyryl-CoA epimerase: H9L09_08510.
- (2S,3S)-3-Hydroxy-2-methylbutanoyl-CoA <=> 2-Methylacetoacetyl-CoA. (2S,3S)-3-Hydroxy-2-methylbutanoyl-CoA + NAD+ <=> 2-Methylacetoacetyl-CoA + NADH + H+ (R04203, EC 1.1.1.35). Catalysed by 3-hydroxyacyl-CoA dehydrogenase / enoyl-CoA hydratase / 3-hydroxybutyryl-CoA epimerase: H9L09_08510.
- 2-Methylacetoacetyl-CoA => Propanoyl-CoA + Acetyl-CoA. Propanoyl-CoA + Acetyl-CoA <=> CoA + 2-Methylacetoacetyl-CoA (R00927, EC 2.3.1.16). Catalysed by acetyl-CoA acyltransferase: H9L09_21405.
- Acetyl-CoA <=> Acetoacetyl-CoA. 2 Acetyl-CoA <=> CoA + Acetoacetyl-CoA (R00238, EC 2.3.1.16, 2.3.1.9). Catalysed by acetyl-CoA C-acetyltransferase: H9L09_02890, H9L09_08515, H9L09_15950, H9L09_20585, H9L09_21080, H9L09_21370; acetyl-CoA acyltransferase: H9L09_21405.
- [Dihydrolipoyllysine-residue (2-methylpropanoyl)transferase] S-(2-methylpropanoyl)dihydrolipoyllysine => 2-Methylpropanoyl-CoA + Enzyme N6-(dihydrolipoyl)lysine. 2-Methylpropanoyl-CoA + Enzyme N6-(dihydrolipoyl)lysine <=> CoA + [Dihydrolipoyllysine-residue (2-methylpropanoyl)transferase] S-(2-methylpropanoyl)dihydrolipoyllysine (R02662, EC 2.3.1.168). Catalysed by 2-oxoisovalerate dehydrogenase E2 component (dihydrolipoyl transacylase): H9L09_08050.
- 2-Methylpropanoyl-CoA => 2-Methylprop-2-enoyl-CoA. 2-Methylpropanoyl-CoA + Acceptor <=> 2-Methylprop-2-enoyl-CoA + Reduced acceptor (R02661, EC 1.3.8.5, 1.3.8.7). Catalysed by acyl-CoA dehydrogenase: H9L09_08205, H9L09_08455, H9L09_20495, H9L09_20560, H9L09_20865; short-chain 2-methylacyl-CoA dehydrogenase: H9L09_04450.
- 2-Methylprop-2-enoyl-CoA => (S)-3-Hydroxyisobutyryl-CoA. 2-Methylprop-2-enoyl-CoA + H2O <=> (S)-3-Hydroxyisobutyryl-CoA (R04224, EC 4.2.1.17). Catalysed by enoyl-CoA hydratase: H9L09_16070, H9L09_14660; 3-hydroxyacyl-CoA dehydrogenase / enoyl-CoA hydratase / 3-hydroxybutyryl-CoA epimerase: H9L09_08510.
- (S)-3-Hydroxyisobutyrate <=> (S)-Methylmalonate semialdehyde. (S)-3-Hydroxyisobutyrate + NAD+ <=> (S)-Methylmalonate semialdehyde + NADH + H+ (R05066, EC 1.1.1.31). Catalysed by 3-hydroxyisobutyrate dehydrogenase: H9L09_05810, H9L09_09785, H9L09_18075.
- (S)-Methylmalonate semialdehyde => Methylmalonate. (S)-Methylmalonate semialdehyde + NAD+ + H2O <=> Methylmalonate + NADH + H+ (R03869, EC 1.2.1.3). Catalysed by aldehyde dehydrogenase (NAD+): H9L09_04530, H9L09_18035.
- 3-Methylcrotonyl-CoA <=> 3-Hydroxyisovaleryl-CoA. 3-Hydroxyisovaleryl-CoA <=> 3-Methylcrotonyl-CoA + H2O (R04137, EC 4.2.1.17). Catalysed by enoyl-CoA hydratase: H9L09_16070, H9L09_14660; 3-hydroxyacyl-CoA dehydrogenase / enoyl-CoA hydratase / 3-hydroxybutyryl-CoA epimerase: H9L09_08510.
- Acetoacetate <=> Acetoacetyl-CoA. Succinyl-CoA + Acetoacetate <=> Succinate + Acetoacetyl-CoA (R00410, EC 2.8.3.5). Catalysed by 3-oxoacid CoA-transferase subunit A: H9L09_10260; 3-oxoacid CoA-transferase subunit B: H9L09_10265.
- L-Valine <=> 3-Methyl-2-oxobutanoic acid. L-Valine + 2-Oxoglutarate <=> 3-Methyl-2-oxobutanoic acid + L-Glutamate (R01214, EC 2.6.1.42). Catalysed by branched-chain amino acid aminotransferase: H9L09_16375, H9L09_18850, H9L09_19100.
- L-Valine <=> 3-Methyl-2-oxobutanoic acid. L-Valine + H2O + NAD+ <=> 3-Methyl-2-oxobutanoic acid + Ammonia + NADH + H+ (R01434, EC 1.4.1.23). Catalysed by valine dehydrogenase (NAD+): H9L09_07335.
- 2-Methyl-3-oxopropanoate => Propanoyl-CoA. 2-Methyl-3-oxopropanoate + CoA + NAD+ <=> Propanoyl-CoA + CO2 + NADH + H+ (R00922, EC 1.2.1.27). Catalysed by malonate-semialdehyde dehydrogenase (acetylating) / methylmalonate-semialdehyde dehydrogenase: H9L09_16405.
- L-Isoleucine <=> (S)-3-Methyl-2-oxopentanoic acid. L-Isoleucine + 2-Oxoglutarate <=> (S)-3-Methyl-2-oxopentanoic acid + L-Glutamate (R02199, EC 2.6.1.42). Catalysed by branched-chain amino acid aminotransferase: H9L09_16375, H9L09_18850, H9L09_19100.
- L-3-Aminoisobutanoate <=> (S)-Methylmalonate semialdehyde. L-3-Aminoisobutanoate + 2-Oxoglutarate <=> (S)-Methylmalonate semialdehyde + L-Glutamate (R04188, EC 2.6.1.22). Catalysed by 4-aminobutyrate aminotransferase / (S)-3-amino-2-methylpropionate transaminase / 5-aminovalerate transaminase: gabT (H9L09_17100).

Compounds on the reference map, across all species:
Acetyl-CoA; Thiamin diphosphate; Succinyl-CoA; Propanoyl-CoA; L-Leucine; 3-Methyl-2-oxobutanoic acid; Acetoacetate; L-Valine; 4-Methyl-2-oxopentanoate; Acetoacetyl-CoA; 2-Methyl-3-oxopropanoate; (S)-3-Hydroxy-3-methylglutaryl-CoA; L-Isoleucine; 2-Methylpropanoyl-CoA; (S)-3-Methyl-2-oxopentanoic acid; (S)-Methylmalonyl-CoA; (R)-3-Amino-2-methylpropanoate; (R)-Methylmalonyl-CoA; Methylmalonate; 3-Methylbutanoyl-CoA; 3-Methylcrotonyl-CoA; 3-Methylglutaconyl-CoA; L-3-Aminoisobutanoate; 2-Methylacetoacetyl-CoA; 2-Methylbut-2-enoyl-CoA; 2-Methylprop-2-enoyl-CoA; (2S,3S)-3-Hydroxy-2-methylbutanoyl-CoA; Branched chain fatty acid; 3-Hydroxyisovaleryl-CoA; (S)-3-Hydroxyisobutyryl-CoA; (S)-3-Hydroxyisobutyrate; (S)-Methylmalonate semialdehyde; Enzyme N6-(lipoyl)lysine; Enzyme N6-(dihydrolipoyl)lysine; 3-Methyl-1-hydroxybutyl-ThPP; [Dihydrolipoyllysine-residue (2-methylpropanoyl)transferase] S-(3-methylbutanoyl)dihydrolipoyllysine; 2-Methyl-1-hydroxypropyl-ThPP; [Dihydrolipoyllysine-residue (2-methylpropanoyl)transferase] S-(2-methylpropanoyl)dihydrolipoyllysine; 2-Methyl-1-hydroxybutyl-ThPP; [Dihydrolipoyllysine-residue (2-methylpropanoyl)transferase] S-(2-methylbutanoyl)dihydrolipoyllysine; (S)-2-Methylbutanoyl-CoA; 3-Hydroxyisovalerate

Related pathways:
- Citrate cycle (TCA cycle); Pyrimidine metabolism; Valine, leucine and isoleucine biosynthesis; Propanoate metabolism; Terpenoid backbone biosynthesis
